D-alanine biosynthesis in Vibrio hangzhouensis

Class: Amino-acid biosynthesis. Proteins placed by automatic annotation (unreviewed entries).

Sub-pathway: D-alanine from L-alanine
Step 1 of 1: alanine racemase (EC 5.1.1.1). Genes: SAMN04488244_102111 (A0A1H5T3M6), SAMN04488244_12518 (A0A1H6BS81)
  L-alanine = D-alanine [RHEA:20249]
